Nitrogen metabolism in Bartonella clarridgeiae 73
Subsystem of EMBL GEMs Bartonella clarridgeiae 73, a genome-scale metabolic model of Bartonella clarridgeiae 73. It holds 6 reactions and 3 genes.
The model file names no subsystems; reactions are grouped by the subsystem or pathway that their identifiers have in BiGG, VMH, KEGG or MetaCyc, so a group may be only a fragment of its pathway.

reaction | equation | compartment | EC | gene rule | PMID
ALLTN: Allantoinase | Allantoin + H2O → Allantoate + H+ | cytosol | 3.5.2.5 | WP_013544872.1 | -
GLYCL_2: GLYCL 2 | CO2 + 5,10-Methylenetetrahydrofolate + NADH + Ammonium → Glycine + NAD+ + 5,6,7,8-Tetrahydrofolate | cytosol | 2.1.2.10 | WP_013544850.1 | -
H2CO3D: Carboxylic acid dissociation | CO2 + H2O ⇌ Carbonic acid | cytosol | - | WP_013545609.1 | -
NO3R1bpp: Nitrate reductase (Ubiquinol-8) | Ubiquinol-8 [cytosol] + Nitrate [periplasm] → Ubiquinone-8 [cytosol] + H2O [periplasm] + Nitrite [periplasm] | several | - | - | -
NTRIR3pp: Nitrite Reductase (Ubiquinole-8, periplasm) | 3 Ubiquinol-8 [cytosol] + 2 H+ [periplasm] + Nitrite [periplasm] → 3 Ubiquinone-8 [cytosol] + 2 H2O [periplasm] + Ammonium [periplasm] | several | - | - | -
UGLYCH: Ureidoglycolate hydrolase | 2 H+ + H2O + (-)-Ureidoglycolate → CO2 + Glyoxylate + 2 Ammonium | cytosol | 3.5.3.19 | - | -